Valine, leucine and isoleucine degradation - Arsenicicoccus sp. oral taxon 190
KEGG pathway ars00280
Organism: Arsenicicoccus sp. oral taxon 190 (Prokaryotes > Bacteria > Actinomycetota > Arsenicicoccus)
Projected from a reference pathway through KEGG orthologs, so not all of it need apply to this organism.
Class: Metabolism > Amino acid metabolism

## Leucine degradation, leucine => acetoacetate + acetyl-CoA (module M00036, partly present)
1) L-Leucine <=> 4-Methyl-2-oxopentanoate. L-Leucine + 2-Oxoglutarate <=> 4-Methyl-2-oxopentanoate + L-Glutamate (R01090, EC 2.6.1.42). Catalysed by branched-chain amino acid aminotransferase: ADJ73_15285.
2) 4-Methyl-2-oxopentanoate + Enzyme N6-(lipoyl)lysine => [Dihydrolipoyllysine-residue (2-methylpropanoyl)transferase] S-(3-methylbutanoyl)dihydrolipoyllysine. 4-Methyl-2-oxopentanoate + Thiamin diphosphate <=> 3-Methyl-1-hydroxybutyl-ThPP + CO2 (R07601, EC 1.2.4.4). Catalysed by 2-oxoisovalerate dehydrogenase E1 component subunit alpha: ADJ73_03280, ADJ73_08260; 2-oxoisovalerate dehydrogenase E1 component subunit beta: ADJ73_03275, ADJ73_08265. Then: 3-Methyl-1-hydroxybutyl-ThPP + Enzyme N6-(lipoyl)lysine <=> [Dihydrolipoyllysine-residue (2-methylpropanoyl)transferase] S-(3-methylbutanoyl)dihydrolipoyllysine + Thiamin diphosphate (R07602, EC 1.2.4.4). Catalysed by 2-oxoisovalerate dehydrogenase E1 component subunit alpha: ADJ73_03280, ADJ73_08260; 2-oxoisovalerate dehydrogenase E1 component subunit beta: ADJ73_03275, ADJ73_08265.
3) [Dihydrolipoyllysine-residue (2-methylpropanoyl)transferase] S-(3-methylbutanoyl)dihydrolipoyllysine => 3-Methylbutanoyl-CoA + Enzyme N6-(dihydrolipoyl)lysine. 3-Methylbutanoyl-CoA + Enzyme N6-(dihydrolipoyl)lysine <=> CoA + [Dihydrolipoyllysine-residue (2-methylpropanoyl)transferase] S-(3-methylbutanoyl)dihydrolipoyllysine (R04097, EC 2.3.1.168). Catalysed by 2-oxoisovalerate dehydrogenase E2 component (dihydrolipoyl transacylase): ADJ73_03270, ADJ73_08270.
4) Enzyme N6-(dihydrolipoyl)lysine => Enzyme N6-(lipoyl)lysine. Enzyme N6-(dihydrolipoyl)lysine + NAD+ <=> Enzyme N6-(lipoyl)lysine + NADH + H+ (R07618, EC 1.8.1.4). Catalysed by dihydrolipoyl dehydrogenase: ADJ73_09890, ADJ73_13890.
5) From the product of step 3: 3-Methylbutanoyl-CoA => 3-Methylcrotonyl-CoA. 3-Methylbutanoyl-CoA + FAD <=> 3-Methylcrotonyl-CoA + FADH2 (R04095, EC 1.3.8.7). Catalysed by acyl-CoA dehydrogenase: ADJ73_00550, ADJ73_03060, ADJ73_06485.
6) 3-Methylcrotonyl-CoA => 3-Methylglutaconyl-CoA. Reaction R04138. No gene is listed for this step.
7) 3-Methylglutaconyl-CoA <=> (S)-3-Hydroxy-3-methylglutaryl-CoA. Reaction R02085. No gene is listed for this step.
8) (S)-3-Hydroxy-3-methylglutaryl-CoA => Acetoacetate. (S)-3-Hydroxy-3-methylglutaryl-CoA <=> Acetyl-CoA + Acetoacetate (R01360, EC 4.1.3.4). Catalysed by hydroxymethylglutaryl-CoA lyase: ADJ73_00910.

## Further reactions
- Propanoyl-CoA => (S)-Methylmalonyl-CoA. ATP + Propanoyl-CoA + HCO3- <=> ADP + Orthophosphate + (S)-Methylmalonyl-CoA (R01859, EC 6.4.1.3). Catalysed by acetyl-CoA/propionyl-CoA/long-chain acyl-CoA carboxylase, biotin carboxylase, biotin carboxyl carrier protein: ADJ73_16100; propionyl-CoA/long-chain acyl-CoA carboxylase carboxyl transferase subunit: ADJ73_16035.
- (S)-Methylmalonyl-CoA <=> (R)-Methylmalonyl-CoA. (R)-Methylmalonyl-CoA <=> (S)-Methylmalonyl-CoA (R02765, EC 5.1.99.1). Catalysed by methylmalonyl-CoA/ethylmalonyl-CoA epimerase: ADJ73_15640.
- (R)-Methylmalonyl-CoA <=> Succinyl-CoA (R00833, EC 5.4.99.2). Catalysed by methylmalonyl-CoA mutase, N-terminal domain: ADJ73_16275.
- L-Leucine <=> 4-Methyl-2-oxopentanoate. L-Leucine + H2O + NAD+ <=> 4-Methyl-2-oxopentanoate + Ammonia + NADH + H+ (R01088, EC 1.4.1.9). Catalysed by leucine dehydrogenase: ADJ73_06585.
- 3-Methyl-2-oxobutanoic acid + Thiamin diphosphate => 2-Methyl-1-hydroxypropyl-ThPP. 3-Methyl-2-oxobutanoic acid + Thiamin diphosphate <=> 2-Methyl-1-hydroxypropyl-ThPP + CO2 (R07599, EC 1.2.4.4). Catalysed by 2-oxoisovalerate dehydrogenase E1 component subunit alpha: ADJ73_03280, ADJ73_08260; 2-oxoisovalerate dehydrogenase E1 component subunit beta: ADJ73_03275, ADJ73_08265.
- 2-Methyl-1-hydroxypropyl-ThPP + Enzyme N6-(lipoyl)lysine <=> [Dihydrolipoyllysine-residue (2-methylpropanoyl)transferase] S-(2-methylpropanoyl)dihydrolipoyllysine + Thiamin diphosphate (R07600, EC 1.2.4.4). Catalysed by 2-oxoisovalerate dehydrogenase E1 component subunit alpha: ADJ73_03280, ADJ73_08260; 2-oxoisovalerate dehydrogenase E1 component subunit beta: ADJ73_03275, ADJ73_08265.
- (S)-3-Methyl-2-oxopentanoic acid + Thiamin diphosphate => 2-Methyl-1-hydroxybutyl-ThPP. (S)-3-Methyl-2-oxopentanoic acid + Thiamin diphosphate <=> 2-Methyl-1-hydroxybutyl-ThPP + CO2 (R07603, EC 1.2.4.4). Catalysed by 2-oxoisovalerate dehydrogenase E1 component subunit alpha: ADJ73_03280, ADJ73_08260; 2-oxoisovalerate dehydrogenase E1 component subunit beta: ADJ73_03275, ADJ73_08265.
- Enzyme N6-(lipoyl)lysine + 2-Methyl-1-hydroxybutyl-ThPP => [Dihydrolipoyllysine-residue (2-methylpropanoyl)transferase] S-(2-methylbutanoyl)dihydrolipoyllysine + Thiamin diphosphate. 2-Methyl-1-hydroxybutyl-ThPP + Enzyme N6-(lipoyl)lysine <=> [Dihydrolipoyllysine-residue (2-methylpropanoyl)transferase] S-(2-methylbutanoyl)dihydrolipoyllysine + Thiamin diphosphate (R07604, EC 1.2.4.4). Catalysed by 2-oxoisovalerate dehydrogenase E1 component subunit alpha: ADJ73_03280, ADJ73_08260; 2-oxoisovalerate dehydrogenase E1 component subunit beta: ADJ73_03275, ADJ73_08265.
- [Dihydrolipoyllysine-residue (2-methylpropanoyl)transferase] S-(2-methylbutanoyl)dihydrolipoyllysine => (S)-2-Methylbutanoyl-CoA + Enzyme N6-(dihydrolipoyl)lysine. (S)-2-Methylbutanoyl-CoA + Enzyme N6-(dihydrolipoyl)lysine <=> CoA + [Dihydrolipoyllysine-residue (2-methylpropanoyl)transferase] S-(2-methylbutanoyl)dihydrolipoyllysine (R03174, EC 2.3.1.168). Catalysed by 2-oxoisovalerate dehydrogenase E2 component (dihydrolipoyl transacylase): ADJ73_03270, ADJ73_08270.
- (S)-2-Methylbutanoyl-CoA => 2-Methylbut-2-enoyl-CoA. (S)-2-Methylbutanoyl-CoA + Acceptor <=> 2-Methylbut-2-enoyl-CoA + Reduced acceptor (R03172, EC 1.3.8.5, 1.3.8.7). Catalysed by acyl-CoA dehydrogenase: ADJ73_00550, ADJ73_03060, ADJ73_06485; short-chain 2-methylacyl-CoA dehydrogenase: ADJ73_16075.
- 2-Methylbut-2-enoyl-CoA => (2S,3S)-3-Hydroxy-2-methylbutanoyl-CoA. (2S,3S)-3-Hydroxy-2-methylbutanoyl-CoA <=> 2-Methylbut-2-enoyl-CoA + H2O (R04204, EC 4.2.1.17). Catalysed by enoyl-CoA hydratase: ADJ73_08855.
- 2-Methylacetoacetyl-CoA => Propanoyl-CoA + Acetyl-CoA. Propanoyl-CoA + Acetyl-CoA <=> CoA + 2-Methylacetoacetyl-CoA (R00927, EC 2.3.1.16). Catalysed by acetyl-CoA acyltransferase: ADJ73_13165.
- Acetyl-CoA <=> Acetoacetyl-CoA. 2 Acetyl-CoA <=> CoA + Acetoacetyl-CoA (R00238, EC 2.3.1.16, 2.3.1.9). Catalysed by acetyl-CoA C-acetyltransferase: ADJ73_00440, ADJ73_02175, ADJ73_15635; acetyl-CoA acyltransferase: ADJ73_13165.
- [Dihydrolipoyllysine-residue (2-methylpropanoyl)transferase] S-(2-methylpropanoyl)dihydrolipoyllysine => 2-Methylpropanoyl-CoA + Enzyme N6-(dihydrolipoyl)lysine. 2-Methylpropanoyl-CoA + Enzyme N6-(dihydrolipoyl)lysine <=> CoA + [Dihydrolipoyllysine-residue (2-methylpropanoyl)transferase] S-(2-methylpropanoyl)dihydrolipoyllysine (R02662, EC 2.3.1.168). Catalysed by 2-oxoisovalerate dehydrogenase E2 component (dihydrolipoyl transacylase): ADJ73_03270, ADJ73_08270.
- 2-Methylpropanoyl-CoA => 2-Methylprop-2-enoyl-CoA. 2-Methylpropanoyl-CoA + Acceptor <=> 2-Methylprop-2-enoyl-CoA + Reduced acceptor (R02661, EC 1.3.8.5, 1.3.8.7). Catalysed by acyl-CoA dehydrogenase: ADJ73_00550, ADJ73_03060, ADJ73_06485; short-chain 2-methylacyl-CoA dehydrogenase: ADJ73_16075.
- 2-Methylprop-2-enoyl-CoA => (S)-3-Hydroxyisobutyryl-CoA. 2-Methylprop-2-enoyl-CoA + H2O <=> (S)-3-Hydroxyisobutyryl-CoA (R04224, EC 4.2.1.17). Catalysed by enoyl-CoA hydratase: ADJ73_08855.
- 3-Methylcrotonyl-CoA <=> 3-Hydroxyisovaleryl-CoA. 3-Hydroxyisovaleryl-CoA <=> 3-Methylcrotonyl-CoA + H2O (R04137, EC 4.2.1.17). Catalysed by enoyl-CoA hydratase: ADJ73_08855.
- Acetoacetate <=> Acetoacetyl-CoA. Succinyl-CoA + Acetoacetate <=> Succinate + Acetoacetyl-CoA (R00410, EC 2.8.3.5). Catalysed by 3-oxoacid CoA-transferase subunit A: ADJ73_09735; 3-oxoacid CoA-transferase subunit B: ADJ73_09740.
- Acetoacetate => Acetoacetyl-CoA. ATP + Acetoacetate + CoA <=> AMP + Diphosphate + Acetoacetyl-CoA (R01357, EC 6.2.1.16). Catalysed by acetoacetyl-CoA synthetase: ADJ73_05980.
- L-Valine <=> 3-Methyl-2-oxobutanoic acid. L-Valine + 2-Oxoglutarate <=> 3-Methyl-2-oxobutanoic acid + L-Glutamate (R01214, EC 2.6.1.42). Catalysed by branched-chain amino acid aminotransferase: ADJ73_15285.
- L-Valine <=> 3-Methyl-2-oxobutanoic acid. L-Valine + H2O + NAD+ <=> 3-Methyl-2-oxobutanoic acid + Ammonia + NADH + H+ (R01434, EC 1.4.1.9). Catalysed by leucine dehydrogenase: ADJ73_06585.
- 2-Methyl-3-oxopropanoate => Propanoyl-CoA. 2-Methyl-3-oxopropanoate + CoA + NAD+ <=> Propanoyl-CoA + CO2 + NADH + H+ (R00922, EC 1.2.1.27). Catalysed by malonate-semialdehyde dehydrogenase (acetylating) / methylmalonate-semialdehyde dehydrogenase: ADJ73_05540.
- L-Isoleucine <=> (S)-3-Methyl-2-oxopentanoic acid. L-Isoleucine + 2-Oxoglutarate <=> (S)-3-Methyl-2-oxopentanoic acid + L-Glutamate (R02199, EC 2.6.1.42). Catalysed by branched-chain amino acid aminotransferase: ADJ73_15285.
